L-glutamate biosynthesis via GLT pathway in Acanthamoeba castellanii str. Neff

Class: Amino-acid biosynthesis. Proteins placed by automatic annotation (unreviewed entries).

Sub-pathway: L-glutamate from 2-oxoglutarate and L-glutamine (NAD(+) route)
Step 1 of 1: glutamate synthase (NADH) (EC 1.4.1.14). Genes: ACA1_154680 (L8H004)
  2 L-glutamate + NAD(+) = L-glutamine + 2-oxoglutarate + NADH + H(+) [RHEA:13753]
